A KEGG organism pathway
Organism: Streptomyces violaceus (Prokaryotes > Bacteria > Actinomycetota > Streptomyces)
Genes are placed on KEGG's reference pathway by orthology. The organism may not use every step.

[Reaction sequence 1]
1) D-Glucose 1-phosphate => dTDP-glucose. dTTP + D-Glucose 1-phosphate <=> Diphosphate + dTDP-glucose (R02328, EC 2.7.7.24). Catalysed by glucose-1-phosphate thymidylyltransferase: rfbA (RI060_18415), RI060_02405.
2) dTDP-glucose => dTDP-4-oxo-6-deoxy-D-glucose. dTDP-glucose <=> dTDP-4-oxo-6-deoxy-D-glucose + H2O (R06513, EC 4.2.1.46). Catalysed by dTDP-glucose 4,6-dehydratase: rfbB (RI060_18250), RI060_41440, rfbB (RI060_02400).
3) dTDP-4-oxo-6-deoxy-D-glucose <=> dTDP-4-dehydro-beta-L-rhamnose (R06514, EC 5.1.3.13). Catalysed by dTDP-4-dehydrorhamnose 3,5-epimerase: rfbC (RI060_36305), rfbC (RI060_02385).
4) dTDP-4-dehydro-beta-L-rhamnose => dTDP-L-rhamnose. dTDP-L-rhamnose + NADP+ <=> dTDP-4-dehydro-beta-L-rhamnose + NADPH + H+ (R02777, EC 1.1.1.133). Catalysed by dTDP-4-dehydrorhamnose reductase: rfbD (RI060_02395).

[Further reactions]
UDP-glucose => UDP-glucuronate. UDP-glucose + H2O + 2 NAD+ <=> UDP-glucuronate + 2 NADH + 2 H+ (R00286, EC 1.1.1.22). Catalysed by UDPglucose 6-dehydrogenase: RI060_25525, RI060_03310.
N-Acetyl-D-mannosamine 6-phosphate <=> N-Acetylneuraminate 9-phosphate. N-Acetylneuraminate 9-phosphate + Orthophosphate <=> N-Acetyl-D-mannosamine 6-phosphate + Phosphoenolpyruvate + H2O (R04435, EC 2.5.1.56). Catalysed by N-acetylneuraminate synthase: RI060_15285.
D-Glucose 1-phosphate <=> CDP-glucose. CTP + D-Glucose 1-phosphate <=> Diphosphate + CDP-glucose (R00956, EC 2.7.7.33). Catalysed by glucose-1-phosphate cytidylyltransferase: RI060_36340.
UDP-N-acetyl-alpha-D-glucosamine => UDP-N-acetyl-2-amino-2-deoxy-D-glucuronate. UDP-N-acetyl-alpha-D-glucosamine + 2 NAD+ + H2O <=> UDP-N-acetyl-2-amino-2-deoxy-D-glucuronate + 2 NADH + 2 H+ (R00421, EC 1.1.1.136). Catalysed by UDP-N-acetyl-D-glucosamine dehydrogenase: RI060_15870, RI060_04500, RI060_09480.
N-Acetyl-D-mannosamine => N-Acetylneuraminate. N-Acetylneuraminate + Orthophosphate <=> N-Acetyl-D-mannosamine + Phosphoenolpyruvate + H2O (R01804, EC 2.5.1.56). Catalysed by N-acetylneuraminate synthase: RI060_15285.
D-Glucose 1-phosphate <=> UDP-glucose. UTP + D-Glucose 1-phosphate <=> Diphosphate + UDP-glucose (R00289, EC 2.7.7.9). Catalysed by UTP--glucose-1-phosphate uridylyltransferase: galU (RI060_24800).
N-Acetyl-alpha-D-glucosamine 1-phosphate => UDP-N-acetyl-alpha-D-glucosamine. UTP + N-Acetyl-alpha-D-glucosamine 1-phosphate <=> Diphosphate + UDP-N-acetyl-alpha-D-glucosamine (R00416, EC 2.7.7.23). Catalysed by bifunctional UDP-N-acetylglucosamine pyrophosphorylase / glucosamine-1-phosphate N-acetyltransferase: glmU (RI060_25115).

[Other genes on the map]
RI060_17795: NAD-dependent epimerase/dehydratase family protein [K01784; EC 5.1.3.2]
galE (RI060_25030): UDP-glucose 4-epimerase GalE [K01784; EC 5.1.3.2]
galE (RI060_25845): UDP-glucose 4-epimerase GalE [K01784; EC 5.1.3.2]
galE (RI060_05810): UDP-glucose 4-epimerase GalE [K01784; EC 5.1.3.2]
manA (RI060_25665): mannose-6-phosphate isomerase, class I [K01809; EC 5.3.1.8]
RI060_15100: phospho-sugar mutase [K01840; EC 5.4.2.8]
RI060_25650: phosphomannomutase/phosphoglucomutase [K01840; EC 5.4.2.8]

The pathway described above: O-Antigen nucleotide sugar biosynthesis - Streptomyces violaceus
KEGG pathway sjn00541
Class: Metabolism > Glycan biosynthesis and metabolism

[Modules complete in this genome]
dTDP-L-Rha biosynthesis, Glc-1P => dTDP-L-Rha (M00793)
